Phospholipid metabolism in Corynebacterium kalinowskii

Class: Lipid metabolism. Proteins placed by automatic annotation (unreviewed entries).

Other members. Genes: pgsA2 (CKALI_06865, A0A6B8VTD1)
